Organism: Fusarium langsethiae. Proteins placed by automatic annotation (unreviewed entries).

Member: trimethyllysine dioxygenase (EC 1.14.11.8). Genes: FLAG1_02111 (A0A0M9F2T9)
  N(6),N(6),N(6)-trimethyl-L-lysine + 2-oxoglutarate + O2 = (3S)-3-hydroxy-N(6),N(6),N(6)-trimethyl-L-lysine + succinate + CO2 [RHEA:14181]

Pathway: carnitine biosynthesis (amine and polyamine biosynthesis) in Fusarium langsethiae.
